One subsystem of 2697499.4 (emmamglass/ProbioticsAndWomensHealth), a genome-scale metabolic model of Dietzia massiliensis: 30 reactions and 59 genes.
The model file names no subsystems; reactions are grouped by the subsystem or pathway that their identifiers have in BiGG, VMH, KEGG or MetaCyc, so a group may be only a fragment of its pathway.
Gene identifiers with a prefix, such as serw:FY030_15480, appear to be sequence matches in KEGG and can belong to other species.

1. 2-Phospho-D-glycerate 2,3-phosphomutase, EC 5.4.2.1, 5.4.2.11, 5.4.2.12
   3-Phosphoglycerate ⇌ 2-Phospho-D-glycerate  (cytosol)
   Genes: serw:FY030_15480 or mph:MLP_17010 or dlu:A6035_13355 or vff:VITFI_CDS0063

2. 14-3-2-protein, EC 4.2.1.11
   2-Phospho-D-glycerate ⇌ H2O + Phosphoenolpyruvate  (cytosol)
   Genes: dlu:A6035_10540

3. ATP:pyruvate 2-O-phosphotransferase, EC 2.7.1.40
   ADP + Phosphoenolpyruvate + H+ ⇌ ATP + Pyruvate  (cytosol)
   Genes: dit:C3V38_12640 or erm:EYR00_04945

4. pyruvate synthase, EC 1.2.7.-, 1.2.7.1
   CoA + Pyruvate + 2 Oxidizedferredoxin ⇌ CO2 + Acetyl-CoA + H+ + 2 Reducedferredoxin  (cytosol)
   Genes: dit:C3V38_08680 or dit:C3V38_08675

5. Acetate--Coa Ligase (Adp-Forming), EC 6.2.1.13
   ATP + CoA + Acetate ⇌ ADP + Phosphate + Acetyl-CoA  (cytosol)
   Genes: pfu:PF1540

6. DIHYDLIPACETRANS-RXN, EC 2.3.1.12
   Acetyl-CoA + Dihydrolipoamide ⇌ CoA + S-Acetyldihydrolipoamide  (cytosol)
   Genes: niy:FQ775_17840

7. 2-(alpha-Hydroxyethyl)thiamine diphosphate:lipoamide, EC 1.2.4.1
   Lipoamide + 2-Hydroxyethyl-ThPP ⇌ TPP + S-Acetyldihydrolipoamide  (cytosol)
   Genes: dlu:A6035_06045

8. pyruvate dehydrogenase E1 component alpha subunit, EC 1.2.4.1, 2.2.1.6, 4.1.1.1
   Pyruvate + TPP + H+ → CO2 + 2-Hydroxyethyl-ThPP  (cytosol)
   Genes: dit:C3V38_15315 or dit:C3V38_15310 or bho:D560_3089 or dlu:A6035_06045 or dlu:A6035_11995 or smar:SM39_0062

9. (S)-Lactate:NAD+ oxidoreductase, EC 1.1.1.27
   NAD + L-Lactate ⇌ NADH + Pyruvate + H+  (cytosol)
   Genes: dlu:A6035_04495

10. Gtp:Oxaloacetate Carboxy-Lyase (Adding Gtp;Phosphoenolpyruvate-Forming), EC 4.1.1.32
   Oxaloacetate + GTP ⇌ CO2 + GDP + Phosphoenolpyruvate  (cytosol)
   Genes: dit:C3V38_04220

11. Enzyme N6-(Dihydrolipoyl)Lysine:Nad+ Oxidoreductase; Dihydrolipoyl Dehydrogenase, EC 1.8.1.4
   Dihydrolipoamide-E + NAD ⇌ Enzyme N6-(lipoyl)lysine + NADH + H+  (cytosol)
   Genes: dit:C3V38_03330 or opr:Ocepr_1753 or cthm:CFE_2278 or lic:LIC_11803 or chrs:EAG08_01925

12. 3-PGK, EC 2.7.2.3
   ATP + 3-Phosphoglycerate ⇌ 1,3-Bisphospho-D-glycerate + ADP  (cytosol)
   Genes: dit:C3V38_14100

13. 3-phosphoglyceraldehyde dehydrogenase, EC 1.2.1.12, 1.2.1.59
   NAD + Phosphate + Glyceraldehyde3-phosphate ⇌ NADH + H+ + 1,3-Bisphospho-D-glycerate  (cytosol)
   Genes: dit:C3V38_14105

14. Alpha-D-Glucose-1-Phosphate Phosphohydrolase, EC 3.1.3.10
   Glucose-1-phosphate + H2O → Phosphate + ALPHA-D-GLUCOSE  (cytosol)
   Genes: sro:Sros_1436 or ngv:CDO52_24030 or brz:CFK38_08950

15. ATP:alpha-D-glucose 6-phosphotransferase, EC 2.7.1.1, 2.7.1.2
   ATP + ALPHA-D-GLUCOSE ⇌ ADP + H+ + 6-O-phosphonato-alpha-D-glucopyranose  (cytosol)
   Genes: ske:Sked_01960

16. RXN-6182, EC 5.3.1.9
   6-O-phosphonato-alpha-D-glucopyranose ⇌ 6-O-phosphonato-beta-D-fructofuranose  (cytosol)
   Genes: vma:VAB18032_09665 or dlu:A6035_11105

17. 6-phosphofructokinase, EC 2.7.1.11
   6-O-phosphonato-beta-D-fructofuranose + ATP ⇌ 1,6-di-O-phosphonato-beta-D-fructofuranose + ADP + H+  (cytosol)
   Genes: smar:SM39_4615 or dit:C3V38_15360

18. 1,6-Diphosphofructose aldolase, EC 4.1.2.13
   1,6-di-O-phosphonato-beta-D-fructofuranose ⇌ Glycerone-phosphate + Glyceraldehyde3-phosphate  (cytosol)
   Genes: dit:C3V38_03695

19. Triosephosphate Isomerase, EC 5.3.1.1
   Glyceraldehyde3-phosphate ⇌ Glycerone-phosphate  (cytosol)
   Genes: dit:C3V38_14095

20. D-fructose 1,6-diphosphatase, EC 3.1.3.11
   H2O + 1,6-di-O-phosphonato-beta-D-fructofuranose ⇌ Phosphate + 6-O-phosphonato-beta-D-fructofuranose  (cytosol)
   Genes: dit:C3V38_00305

21. Itp:Oxaloacetate Carboxy-Lyase (Adding Itp; Phosphoenolpyruvate-Forming), EC 4.1.1.32
   ITP + Oxaloacetate → IDP + CO2 + Phosphoenolpyruvate  (cytosol)
   Genes: dit:C3V38_04220

22. ALCOHOL-DEHYDROG-RXN, EC 1.1.1.1, 1.1.1.71
   Ethanol + NAD ⇌ NADH + H+ + Acetaldehyde  (cytosol)
   Genes: mthn:4412656_03991 or bxe:Bxe_B2518 or sfc:Spiaf_2451 or msal:DSM43276_04508 or msm:MSMEG_6616 or rav:AAT18_15885 or esi:Exig_1536 or ncl:C5F47_08205 or bpe:BP0777 or rpb:RPB_1148 or toy:FO059_07865 or mtua:CSH63_14830

23. Aldehyde Dehydrogenase, Putative (Aldh), EC 1.2.1.3, 1.2.1.5
   H2O + NAD + Acetaldehyde ⇌ NADH + Acetate + 2 H+  (cytosol)
   Genes: dit:C3V38_04240 or sld:T261_0279 or lkm:EFP84_06865

24. Acetyl-Coa Synthetase, EC 6.2.1.1
   ATP + CoA + Acetate → PPi + AMP + Acetyl-CoA + H+  (cytosol)
   Genes: dlu:A6035_13175 or dlu:A6035_11650 or dlu:A6035_02720 or dlu:A6035_03790

25. Aldehyde Dehydrogenase, Putative / Antiquitin, Putative, EC 1.2.1.3, 1.2.1.4, 1.2.1.5
   H2O + NADP + Acetaldehyde ⇌ NADPH + Acetate + 2 H+  (cytosol)
   Genes: dlu:A6035_01440

26. Phosphoglucomutase, EC 5.4.2.2, 5.4.2.5
   Glucose-1-phosphate ⇌ D-glucose-6-phosphate  (cytosol)
   Genes: scou:SCORR_v1c07590

27. Glucose-6-Phosphate Isomerase, EC 5.1.3.15, 5.3.1.9
   D-glucose-6-phosphate ⇌ beta-D-Glucose 6-phosphate  (cytosol)
   Genes: vma:VAB18032_09665 or dlu:A6035_11105

28. Glucose-6-Phosphate Isomerase, EC 5.3.1.9
   beta-D-Glucose 6-phosphate ⇌ D-fructose-6-phosphate  (cytosol)
   Genes: vma:VAB18032_09665 or dlu:A6035_11105

29. Glucokinase, EC 2.7.1.1, 2.7.1.2
   ATP + beta-D-Glucose ⇌ ADP + H+ + beta-D-Glucose 6-phosphate  (cytosol)
   Genes: ske:Sked_01960

30. Aldose 1-epimerase, EC 5.1.3.3
   D-Glucose ⇌ beta-D-Glucose  (cytosol)
   Genes: pdn:HMPREF9137_1999

Subsystem: Glycolysis / Gluconeogenesis